DNA replication in Stercorarius parasiticus

Class: Genetic information processing. Proteins placed by automatic annotation (unreviewed entries).

Member: ribonucleoside-diphosphate reductase (EC 1.17.4.1). Genes: Rrm1 (STEPAR_R08453, A0A7K9FCH6)
  a 2'-deoxyribonucleoside 5'-diphosphate + [thioredoxin]-disulfide + H2O = a ribonucleoside 5'-diphosphate + [thioredoxin]-dithiol [RHEA:23252]
